Pathway: Base excision repair - Thiohalobacter thiocyanaticus
KEGG pathway ttc03410
Organism: Thiohalobacter thiocyanaticus (Prokaryotes > Bacteria > other Gammaproteobacteria > Thiohalobacter)
The steps and any description are KEGG's general ones. This genome's genes are matched to them by orthology.
Class: Genetic Information Processing > Replication and repair

Genes:
FOKN1_0964: DNA glycosylase and apyrimidinic (AP) lyase [K10773; EC 3.2.2.-, 4.2.99.18]
FOKN1_2802: uracil-DNA glycosylase [K03648; EC 3.2.2.27]
FOKN1_0565: adenine glycosylase [K03575; EC 3.2.2.31]
FOKN1_3047: formamidopyrimidine-DNA glycosylase Fpg [K10563; EC 3.2.2.23, 4.2.99.18]
FOKN1_2597: uracil-DNA glycosylase [K21929; EC 3.2.2.27]
FOKN1_1898: uracil-DNA glycosylase [K21929; EC 3.2.2.27]
FOKN1_0830: exodeoxyribonuclease III [K01142; EC 3.1.11.2]
FOKN1_3027: exodeoxyribonuclease III [K01142; EC 3.1.11.2]
FOKN1_0365: DNA polymerase I [K02335; EC 2.7.7.7]
FOKN1_2031: single-stranded-DNA-specific exonuclease RecJ [K07462; EC 3.1.-.-]
FOKN1_1769: NAD-dependent DNA ligase [K01972; EC 6.5.1.2]
